# KEGG_ALPHA-GALACTOSIDASE

Organism: Populus trichocarpa
Source: PlantGSEA

alpha-galactosidase

Genes (4):
Potri.010G118200 Potri.010G255200 Potri.018G152200 Potri.019G056700
